Protein modification > cysteine disulfide formation
Saccharum spontaneum, MapMan bin assignment (PLAZA 5.0)

Identifier: 18.12
Parent bin: Protein modification
Child terms with annotated genes: Protein modification > cysteine disulfide formation > endoplasmic reticulum (33); Protein modification > cysteine disulfide formation > chloroplast (9); Protein modification > cysteine disulfide formation > mitochondrion (6); Protein modification > cysteine disulfide formation > apoplast (4)

Protein modification > cysteine disulfide formation > endoplasmic reticulum (33):
- Sspon.01G0037790-1B
- Sspon.01G0037790-1P
- Sspon.01G0037790-2C
- Sspon.01G0046650-1B
- Sspon.01G0046650-2D
- Sspon.02G0013570-1A
- Sspon.02G0013570-2B
- Sspon.02G0013570-3D
- Sspon.03G0014720-1A
- Sspon.03G0014720-1P
- Sspon.03G0014720-2B
- Sspon.03G0014720-2P
- Sspon.03G0014720-3C
- Sspon.03G0014720-3P
- Sspon.03G0014720-4D
- Sspon.03G0014720-4P
- Sspon.03G0014720-5P
- Sspon.04G0010490-1A
- Sspon.04G0010490-2B
- Sspon.04G0010490-3C
- Sspon.04G0010490-4D
- Sspon.04G0021200-1A
- Sspon.05G0011060-1A
- Sspon.05G0011220-1A
- Sspon.05G0011220-1P
- Sspon.05G0011220-2C
- Sspon.05G0011220-3D
- Sspon.05G0017460-1A
- Sspon.05G0017460-4D
- Sspon.05G0032900-1C
- Sspon.05G0038140-1D
- Sspon.08G0014060-1A
- Sspon.08G0014060-2B

Protein modification > cysteine disulfide formation > chloroplast (9):
Sspon.01G0001870-1A, Sspon.01G0001870-2B, Sspon.01G0001870-3D, Sspon.02G0013190-1A, Sspon.02G0013190-4D, Sspon.05G0010090-1A, Sspon.05G0010090-2B, Sspon.05G0010090-3C, Sspon.05G0010090-4D

Protein modification > cysteine disulfide formation > mitochondrion (6):
Sspon.01G0035750-1P Sspon.05G0024420-3D Sspon.05G0024420-2C Sspon.01G0035750-1B Sspon.05G0024420-1B Sspon.01G0035750-2P

Protein modification > cysteine disulfide formation > apoplast (4):
- Sspon.07G0002650-4D
- Sspon.07G0002650-3C
- Sspon.07G0002650-2B
- Sspon.07G0002650-1A
